Phytohormone action > brassinosteroid > perception and signal transduction > protein kinase (BIN2)
Secale cereale, MapMan bin assignment (PLAZA 5.0)

Identifier: 11.3.2.3
Parent bin: Phytohormone action > brassinosteroid > perception and signal transduction

Genes assigned to this bin (2):
- GWHGASIY001617
- GWHGASIY014239
